Streptomycin biosynthesis - Cyclobacterium amurskyense
KEGG pathway camu00521
Organism: Cyclobacterium amurskyense (Prokaryotes > Bacteria > Bacteroidota > Cyclobacterium)
Derived from the reference map by orthology, which does not show that the pathway is active here.
Only part of this genome's gene assignments is listed here.
Class: Metabolism > Biosynthesis of other secondary metabolites

dTDP-L-Rha biosynthesis, Glc-1P => dTDP-L-Rha (module M00793, complete in this genome)
1. D-Glucose 1-phosphate => dTDP-glucose. dTTP + D-Glucose 1-phosphate <=> Diphosphate + dTDP-glucose (R02328, EC 2.7.7.24). Catalysed by glucose-1-phosphate thymidylyltransferase: CA2015_2635, CA2015_3027.
2. dTDP-glucose => dTDP-4-oxo-6-deoxy-D-glucose. dTDP-glucose <=> dTDP-4-oxo-6-deoxy-D-glucose + H2O (R06513, EC 4.2.1.46). Catalysed by dTDP-glucose 4,6-dehydratase: CA2015_4733.
3. dTDP-4-oxo-6-deoxy-D-glucose <=> dTDP-4-dehydro-beta-L-rhamnose (R06514, EC 5.1.3.13). Catalysed by dTDP-4-dehydrorhamnose 3,5-epimerase: CA2015_1347.
4. dTDP-4-dehydro-beta-L-rhamnose => dTDP-L-rhamnose. dTDP-L-rhamnose + NADP+ <=> dTDP-4-dehydro-beta-L-rhamnose + NADPH + H+ (R02777, EC 1.1.1.133). Catalysed by dTDP-4-dehydrorhamnose reductase: CA2015_0686.

Further reactions
* D-Glucose 1-phosphate <=> D-Glucose 6-phosphate (R08639, EC 5.4.2.2). Catalysed by phosphoglucomutase: CA2015_0255, CA2015_4809.
* myo-Inositol => 2,4,6/3,5-Pentahydroxycyclohexanone. myo-Inositol + NAD+ <=> 2,4,6/3,5-Pentahydroxycyclohexanone + NADH + H+ (R01183, EC 1.1.1.18). Catalysed by myo-inositol 2-dehydrogenase / D-chiro-inositol 1-dehydrogenase: CA2015_4548.
* D-Glucose => D-Glucose 6-phosphate. ATP + D-Glucose <=> ADP + D-Glucose 6-phosphate (R00299, EC 2.7.1.2). Catalysed by glucokinase: CA2015_0251, CA2015_2001, CA2015_3893.

Modules complete in this genome
* dTDP-L-Rha biosynthesis, Glc-1P => dTDP-L-Rha (M00793)
